L-homocysteine biosynthesis in Amycolatopsis alba DSM 44262

Class: Amino-acid biosynthesis. Proteins placed by automatic annotation (unreviewed entries).

Sub-pathway: L-homocysteine from S-adenosyl-L-homocysteine
Step 1 of 1: adenosylhomocysteinase (EC 3.13.2.1). Genes: ahcY (CFP75_43340, A0A229R5Q5), ahcY (CFP75_11325, A0A229RZT6)
  S-adenosyl-L-homocysteine + H2O = L-homocysteine + adenosine [RHEA:21708]
